Pathway: Homologous recombination - Superficieibacter sp. HKU1
KEGG pathway supe03440
Organism: Superficieibacter sp. HKU1 (Prokaryotes > Bacteria > Enterobacteria > Superficieibacter)
Derived from the reference map by orthology, which does not show that the pathway is active here.
Class: Genetic Information Processing > Replication and repair

Homologous recombination (HR) is essential for the accurate repair of DNA double-strand breaks (DSBs), potentially lethal lesions. HR takes place in the late S-G2 phase of the cell cycle and involves the generation of a single-stranded region of DNA, followed by strand invasion, formation of a Holliday junction, DNA synthesis using the intact strand as a template, branch migration and resolution. It is investigated that RecA/Rad51 family proteins play a central role. The breast cancer susceptibility protein Brca2 and the RecQ helicase BLM (Bloom syndrome mutated) are tumor suppressors that maintain genome integrity, at least in part, through HR.

## Genes
- recJ (P0H77_17750): single-stranded-DNA-specific exonuclease RecJ [K07462; EC 3.1.-.-]
- P0H77_06635: single-stranded DNA-binding protein [K03111]
- P0H77_18540: single-stranded DNA-binding protein [K03111]
- ssb1 (P0H77_21075): single-stranded DNA-binding protein SSB1 [K03111]
- recF (P0H77_00015): DNA replication/repair protein RecF [K03629]
- recO (P0H77_16005): DNA repair protein RecO [K03584]
- recR (P0H77_06325): recombination mediator RecR [K06187]
- recA (P0H77_16770): recombinase RecA [K03553]
- polA (P0H77_22880): DNA polymerase I [K02335; EC 2.7.7.7]
- ruvA (P0H77_12910): Holliday junction branch migration protein RuvA [K03550]
- ruvB (P0H77_12905): Holliday junction branch migration DNA helicase RuvB [K03551; EC 5.6.2.4]
- ruvC (P0H77_12925): crossover junction endodeoxyribonuclease RuvC [K01159; EC 3.1.21.10]
- recG (P0H77_00720): ATP-dependent DNA helicase RecG [K03655; EC 5.6.2.4]
- recB (P0H77_17390): exodeoxyribonuclease V subunit beta [K03582; EC 3.1.11.5]
- recC (P0H77_17400): exodeoxyribonuclease V subunit gamma [K03583; EC 3.1.11.5]
- recD (P0H77_17385): exodeoxyribonuclease V subunit alpha [K03581; EC 3.1.11.5]
- dnaE (P0H77_05125): DNA polymerase III subunit alpha [K02337; EC 2.7.7.7]
- dnaN (P0H77_00010): DNA polymerase III subunit beta [K02338; EC 2.7.7.7]
- dnaX (P0H77_06315): DNA polymerase III subunit gamma/tau [K02343; EC 2.7.7.7]
- holA (P0H77_07350): DNA polymerase III subunit delta [K02340; EC 2.7.7.7]
- holB (P0H77_09485): DNA polymerase III subunit delta' [K02341; EC 2.7.7.7]
- dnaQ (P0H77_05275): DNA polymerase III subunit epsilon [K02342; EC 2.7.7.7]
- P0H77_12820: DNA polymerase III subunit theta [K02345; EC 2.7.7.7]
- holC (P0H77_03200): DNA polymerase III subunit chi [K02339; EC 2.7.7.7]
- P0H77_03660: DNA polymerase III subunit psi [K02344; EC 2.7.7.7]
- priA (P0H77_22325): primosomal protein N' [K04066; EC 5.6.2.4]
- priB (P0H77_20445): primosomal replication protein N [K02686]
- priC (P0H77_06300): primosomal replication protein N'' [K04067]
- dnaT (P0H77_03590): primosomal protein DnaT [K02317]
